MapMan bin: Protein homeostasis > autophagy > initiation complex > kinase component ATG1
Species: Zea mays
Database: MapMan bin assignment (PLAZA 5.0)
Identifier: 19.3.1.1
Parent bin: Protein homeostasis > autophagy > initiation complex

Genes assigned to this bin (3):
- LOC100217148 (uncharacterized LOC100217148)
- LOC103634282 (serine/threonine-protein kinase ATG1c)
- LOC100272338 (uncharacterized LOC100272338)
